Organism: Cucumis sativus
Source: CucumberCyc enzyme list, placed on PMN pathways by enzyme name (computationally predicted pathway/genome database)

Steps:
1. L-glutamate + H2O + NAD+ => 2-oxoglutarate + ammonium + NADH + H+ (EC 1.4.1.2)
   enzyme: NAD-dependent glutamate dehydrogenase, encoded by Cucsa.129100, Cucsa.093950, Cucsa.024080

Genes (3): Cucsa.129100, Cucsa.093950, Cucsa.024080

Pathway name: L-glutamate degradation I

Identifier: GLUTAMATE-DEG1-PWY
Synonyms: GDH shunt
Pathway class: L-glutamate Degradation
Evidence in the reference record: computational

Summary (from the reference record of this pathway):
Plants have evolved to capture available carbon and nitrogen and to maintain the balance of the two to meet different needs of cells for carbon and nitrogen compounds. The ammonia assimilation cycle, involving glutamine synthetase and glutamate synthase, and the glutamate dehydrogenase shunt (GDH shunt) play important roles in the maintenance of carbon and nitrogen balance. The former stores extra nitrogen in the form of glutamate, the latter returns carbons in the amino acid back to carbon metabolism. Under severe carbon shortage conditions, glutamate is converted to 2-oxoglutarate via the GDH shunt. 2-oxoglutarate then enters the TCA cycle and carbon metabolism. Plants lacking the capability of operating the GDH shunt, such as the glutamate dehydrogenase null mutants, have inhibited growth, especially under stress when carbon metabolism is in intense demand[PMID 8643469]. The GDH shunt is also thought to provide a means in maintaining the internal glutamate concentration which was shown remarkably constant in Arabidopsis leaves. The only enzyme involved in the GDH shunt, glutamate dehydrogenase, is NADH-dependent and is located in the mitochondria.
